Organism: Paludibaculum fermentans P105, genome GCF_015277775.1 (Acidobacteriota); 1 of 1 orthologous groups of one pathway present.

- Eda, 2-keto-3-deoxy-6-phosphogluconate aldolase (COG0800; EC 4.1.2.14): IRI77_RS06965 (WP_194451350.1, 219 aa), IRI77_RS16710 (WP_194453176.1, 219 aa)
  2-dehydro-3-deoxy-6-phospho-D-gluconate = D-glyceraldehyde 3-phosphate + pyruvate

Pathway or system: Entner-Doudoroff pathway.
